Gut microbiome atlas model msp_0029: Lipopolysaccharide biosynthesis
Organism: [Eubacterium] eligens (metagenomic species pangenome msp_0029)
7 reactions.
The model file names no subsystems; reactions are grouped by the subsystem or pathway that their identifiers have in BiGG, VMH, KEGG or MetaCyc, so a group may be only a fragment of its pathway.

1. 2-Dehydro-3-deoxy-D-octonate-8-phosphate (rxn02331), EC 2.5.1.55, 4.1.2.16
   H2O + Phosphoenolpyruvate + D-Arabinose5-phosphate => Phosphate + H+ + 3-Deoxy-D-manno-octulosonate8-phosphate  (cytosol)

2. CTP:3-deoxy-D-manno-octulosonate cytidylyltransferase (rxn02405), EC 2.7.7.38
   CTP + KDO => PPi + CMP-KDO  (cytosol)

3. sedoheptulose 7-phosphate isomerase (rxn03917), EC 5.-.-.-
   Sedoheptulose7-phosphate <=> D-Glycero-D-manno-heptose7-phosphate  (cytosol)

4. D-glycero-D-manno-heptose 7-phosphate kinase (rxn03918), EC 2.7.-.-, 2.7.1.-
   ATP + D-Glycero-D-manno-heptose7-phosphate => ADP + D-Glycero-D-manno-heptose1-7-bisphosphate  (cytosol)

5. D-glycero-D-manno-heptose 1,7-bisphosphate phosphatase (rxn03919), EC 3.1.-.-
   H2O + D-Glycero-D-manno-heptose1-7-bisphosphate => Phosphate + H+ + D-Glycero-D-manno-heptose1-phosphate  (cytosol)

6. D-glycero-D-manno-hepose 1-phosphate adenyltransferase (rxn03916), EC 2.7.-.-, 2.7.7.-
   ATP + D-Glycero-D-manno-heptose1-phosphate <=> PPi + ADP-D-glycero-D-manno-heptose  (cytosol)

7. ADP-D-glycero-D-manno-heptose 6-epimerase (rxn03511), EC 5.1.3.20
   ADP-D-glycero-D-manno-heptose <=> ADP-L-glycero-D-manno-heptose  (cytosol)